Tricarboxylic acid cycle in Paramixta manurensis

Class: Carbohydrate metabolism. Proteins placed by automatic annotation (unreviewed entries).

Sub-pathway: isocitrate from oxaloacetate
Step 1 of 2: citrate synthase (unknown stereospecificity) (EC 2.3.3.16); citrate (Si)-synthase (EC 2.3.3.1). Genes: PMPD1_1448 (A0A6M8U705)
  oxaloacetate + acetyl-CoA + H2O = citrate + CoA + H(+) [RHEA:16845]
Step 2 of 2: aconitate hydratase (EC 4.2.1.3). Genes: PMPD1_2335 (A0A6M8UC59)
  citrate = D-threo-isocitrate [RHEA:10336]
Step 2 of 2: aconitate hydratase (EC 4.2.1.3); 2-methylisocitrate dehydratase (EC 4.2.1.99). Genes: PMPD1_0906 (A0A6M8U5H7)
  citrate = D-threo-isocitrate [RHEA:10336]
  (2S,3R)-3-hydroxybutane-1,2,3-tricarboxylate = 2-methyl-cis-aconitate + H2O [RHEA:17941]

Sub-pathway: succinate from succinyl-CoA (ligase route)
Step 1 of 1: succinate--CoA ligase (ADP-forming) (EC 6.2.1.5); succinate--CoA ligase (GDP-forming) (EC 6.2.1.4). Genes: sucC (PMPD1_1455, A0A6M8UHW3), sucD (PMPD1_1456, A0A6M8UM44)
  succinate + ATP + CoA = succinyl-CoA + ADP + phosphate [RHEA:17661]
  GTP + succinate + CoA = succinyl-CoA + GDP + phosphate [RHEA:22120]

Sub-pathway: fumarate from succinate (eukaryal route)
Step 1 of 1: succinate dehydrogenase (EC 1.3.5.1). Genes: PMPD1_1451 (A0A6M8U6W2)
  a quinone + succinate = fumarate + a quinol [RHEA:40523]

Sub-pathway: (S)-malate from fumarate
Step 1 of 1: fumarate hydratase (EC 4.2.1.2). Genes: fumC (PMPD1_2151, A0A6M8UF60)
  (S)-malate = fumarate + H2O [RHEA:12460]

Not placed at a step:
Other members. Genes: PMPD1_1450 (A0A6M8UD01)
